7,8-dihydroneopterin triphosphate biosynthesis in Bartonella ancashensis

Class: Cofactor biosynthesis. Proteins placed by automatic annotation (unreviewed entries).

Sub-pathway: 7,8-dihydroneopterin triphosphate from GTP
Step 1 of 1: GTP cyclohydrolase I (EC 3.5.4.16). Genes: folE (PU02_1027, A0A0M3T321)
  GTP + H2O = 7,8-dihydroneopterin 3'-triphosphate + formate + H(+) [RHEA:17473]
